A KEGG organism pathway
Organism: Yersinia intermedia (Prokaryotes > Bacteria > Enterobacteria > Yersinia)
Derived from the reference map by orthology, which does not show that the pathway is active here.

[Reaction sequence 1 (genes listed for only part of it)]
(1) D-Glucose 1-phosphate => dTDP-glucose. dTTP + D-Glucose 1-phosphate <=> Diphosphate + dTDP-glucose (R02328, EC 2.7.7.24). Catalysed by glucose-1-phosphate thymidylyltransferase: rfbA (CH53_1977).
(2) dTDP-glucose => dTDP-4-oxo-6-deoxy-D-glucose. dTDP-glucose <=> dTDP-4-oxo-6-deoxy-D-glucose + H2O (R06513, EC 4.2.1.46). Catalysed by dTDP-glucose 4,6-dehydratase: rfbB (CH53_1976).
(3) dTDP-4-oxo-6-deoxy-D-glucose => dTDP-4-dehydro-beta-L-rhamnose. Reaction R06514. No gene is listed for this step.
(4) dTDP-4-dehydro-beta-L-rhamnose => dTDP-L-rhamnose. Reaction R02777. No gene is listed for this step.

This pathway is Polyketide sugar unit biosynthesis - Yersinia intermedia.
KEGG pathway yin00523
Class: Metabolism > Metabolism of terpenoids and polyketides
